# Protein processing in endoplasmic reticulum - Archaeon GW2011_AR20
KEGG pathway arg04141
Organism: Archaeon GW2011_AR20 (Prokaryotes > Archaea > unclassified Archaea)
Genes are placed on KEGG's reference pathway by orthology. The organism may not use every step.
Only part of this genome's gene assignments is listed here.
Class: Genetic Information Processing > Folding, sorting and degradation

The endoplasmic reticulum (ER) is a subcellular organelle where proteins are folded with the help of lumenal chaperones. Newly synthesized peptides enter the ER via the sec61 pore and are glycosylated. Correctly folded proteins are packaged into transport vesicles that shuttle them to the Golgi complex. Misfolded proteins are retained within the ER lumen in complex with molecular chaperones. Proteins that are terminally misfolded bind to BiP and are directed toward degradation through the proteasome in a process called ER-associated degradation (ERAD). Accumulation of misfolded proteins in the ER causes ER stress and activates a signaling pathway called the unfolded protein response (UPR). In certain severe situations, however, the protective mechanisms activated by the UPR are not sufficient to restore normal ER function and cells die by apoptosis.

## Genes
  QT11_C0001G0278: Translation initiation factor 2 subunit alpha [K03237]
  QT11_C0001G0329: AAA family ATPase, CDC48 subfamily [K13525]
  QT11_C0001G0622: Heat shock protein Hsp20 [K13993]
